Protein homeostasis > ubiquitin-proteasome system > ubiquitin-fold protein deconjugation > ubiquitin deconjugation > OTU deubiquitinase activities
Prasinoderma coloniale, MapMan bin assignment (PLAZA 5.0)

Identifier: 19.2.3.1.2
Parent bin: Protein homeostasis > ubiquitin-proteasome system > ubiquitin-fold protein deconjugation > ubiquitin deconjugation
Child terms with annotated genes: Protein homeostasis > ubiquitin-proteasome system > ubiquitin-fold protein deconjugation > ubiquitin deconjugation > OTU deubiquitinase activities > deubiquitinase (OTU1) (1); Protein homeostasis > ubiquitin-proteasome system > ubiquitin-fold protein deconjugation > ubiquitin deconjugation > OTU deubiquitinase activities > deubiquitinase (OTU2) (1); Protein homeostasis > ubiquitin-proteasome system > ubiquitin-fold protein deconjugation > ubiquitin deconjugation > OTU deubiquitinase activities > deubiquitinase (OTU3-4) (2); Protein homeostasis > ubiquitin-proteasome system > ubiquitin-fold protein deconjugation > ubiquitin deconjugation > OTU deubiquitinase activities > deubiquitinase (OTU5) (1); Protein homeostasis > ubiquitin-proteasome system > ubiquitin-fold protein deconjugation > ubiquitin deconjugation > OTU deubiquitinase activities > deubiquitinase (OTU6-12) (3)

Protein homeostasis > ubiquitin-proteasome system > ubiquitin-fold protein deconjugation > ubiquitin deconjugation > OTU deubiquitinase activities > deubiquitinase (OTU1) (1):
- PRCOL_00001027

Protein homeostasis > ubiquitin-proteasome system > ubiquitin-fold protein deconjugation > ubiquitin deconjugation > OTU deubiquitinase activities > deubiquitinase (OTU2) (1):
- PRCOL_00006206

Protein homeostasis > ubiquitin-proteasome system > ubiquitin-fold protein deconjugation > ubiquitin deconjugation > OTU deubiquitinase activities > deubiquitinase (OTU3-4) (2):
PRCOL_00001892, PRCOL_00000166

Protein homeostasis > ubiquitin-proteasome system > ubiquitin-fold protein deconjugation > ubiquitin deconjugation > OTU deubiquitinase activities > deubiquitinase (OTU5) (1):
- PRCOL_00001709

Protein homeostasis > ubiquitin-proteasome system > ubiquitin-fold protein deconjugation > ubiquitin deconjugation > OTU deubiquitinase activities > deubiquitinase (OTU6-12) (3):
PRCOL_00000140, PRCOL_00000381, PRCOL_00006342
